Proton/oligopeptide cotransporters

Organism: Mus musculus
Source: Reactome R-MMU-427975

Inferred computationally, by protein orthology, from the curated human pathway; names of forms and residue numbers follow that pathway's proteins.

Part of: SLC-mediated transport of oligopeptides

PMID: 12905028

Steps (the source gives no order):

(1) SLC25A1 transports di-/tri-peptides and peptide-like drugs
Reaction: H+ [extracellular region] + Di-peptides/tri-peptides [extracellular region] => H+ [cytosol] + Di-peptides/tri-peptides [cytosol]
Enzyme or catalyst: Slc15a1 [plasma membrane], peptide:proton symporter activity
Where:
  Di-peptides/tri-peptides = any of dipeptide zwitterion, tripeptide, ramipril
  ramipril = ramipril [Guide to Pharmacology:6339]
PMID: 9299407, 12905028, 23506874, 25400580, 7896779, 18713951

(2) Proton-coupled histidine and di-peptide cotransport
Reaction: H+ [lysosomal lumen] + Histidine/di-peptides [lysosomal lumen] => H+ [cytosol] + Histidine/di-peptides [cytosol]
Enzyme or catalyst: PHT cotransporters [lysosomal membrane], peptide:proton symporter activity
Where:
  Histidine/di-peptides = any of L-His, dipeptide zwitterion
  L-His = L-histidine zwitterion
  PHT cotransporters = any of Slc15a4, Slc15a3
PMID: 11741232

Participating genes (3): Slc15a1, Slc15a3, Slc15a4